One subsystem of EMBL GEMs Mycoplasma iowae 695, a genome-scale metabolic model of Mycoplasma iowae 695: 5 reactions and 1 gene.
The model file names no subsystems; reactions are grouped by the subsystem or pathway that their identifiers have in BiGG, VMH, KEGG or MetaCyc, so a group may be only a fragment of its pathway.

reaction | equation | compartment | EC | gene rule | PMID
3  nucleotidase  3  AMP | H2O + 3'-AMP → Adenosine + Phosphate | cytosol | 3.1.3.6 | - | -
NAD kinase  GTP | GTP + NAD+ → GDP + H+ + NADP+ | cytosol | 2.7.1.23 | EXC57_RS02360 [WP_004025485_1] | -
NAD kinase  dATP | DATP + NAD+ → DADP + H+ + NADP+ | cytosol | 2.7.1.23 | EXC57_RS02360 [WP_004025485_1] | -
NAD kinase  dCTP | DCTP + NAD+ → DCDP + H+ + NADP+ | cytosol | 2.7.1.23 | EXC57_RS02360 [WP_004025485_1] | -
NAD kinase  dTTP | DTTP + NAD+ → DTDP + H+ + NADP+ | cytosol | 2.7.1.23 | EXC57_RS02360 [WP_004025485_1] | -

Subsystem: Nucleotides and nucleic acids